A KEGG organism pathway
Organism: Aquincola tertiaricarbonis (Prokaryotes > Bacteria > Betaproteobacteria > Aquincola)
The steps and any description are KEGG's general ones. This genome's genes are matched to them by orthology.

Reactions
L-Tyrosine => L-Tyrosyl-tRNA(Tyr). ATP + L-Tyrosine + tRNA(Tyr) <=> AMP + Diphosphate + L-Tyrosyl-tRNA(Tyr) (R02918, EC 6.1.1.1). Catalysed by tyrosyl-tRNA synthetase: tyrS (MW290_15995).
L-Alanine => L-Alanyl-tRNA. ATP + L-Alanine + tRNA(Ala) <=> AMP + Diphosphate + L-Alanyl-tRNA (R03038, EC 6.1.1.7). Catalysed by alanyl-tRNA synthetase: alaS (MW290_19080).
L-Arginine => L-Arginyl-tRNA(Arg). ATP + L-Arginine + tRNA(Arg) <=> AMP + Diphosphate + L-Arginyl-tRNA(Arg) (R03646, EC 6.1.1.19). Catalysed by arginyl-tRNA synthetase: argS (MW290_31525).
L-Asparaginyl-tRNA(Asn) => L-Aspartyl-tRNA(Asn). L-Asparaginyl-tRNA(Asn) + L-Glutamate + Orthophosphate + ADP <=> L-Aspartyl-tRNA(Asn) + L-Glutamine + ATP + H2O (R04212, EC 6.3.5.6). Catalysed by aspartyl-tRNA(Asn)/glutamyl-tRNA(Gln) amidotransferase subunit A: MW290_14920, gatA (MW290_15350), MW290_18395; aspartyl-tRNA(Asn)/glutamyl-tRNA(Gln) amidotransferase subunit B: gatB (MW290_15355); aspartyl-tRNA(Asn)/glutamyl-tRNA(Gln) amidotransferase subunit C: gatC (MW290_15345).
L-Cysteine => L-Cysteinyl-tRNA(Cys). ATP + L-Cysteine + tRNA(Cys) <=> AMP + Diphosphate + L-Cysteinyl-tRNA(Cys) (R03650, EC 6.1.1.16). Catalysed by cysteinyl-tRNA synthetase: cysS (MW290_19205).
L-Glutamine => Glutaminyl-tRNA. ATP + L-Glutamine + tRNA(Gln) <=> AMP + Diphosphate + Glutaminyl-tRNA (R03652, EC 6.1.1.18). Catalysed by glutaminyl-tRNA synthetase: MW290_18165, glnS (MW290_32475).
Glutaminyl-tRNA => L-Glutamyl-tRNA(Gln). Glutaminyl-tRNA + L-Glutamate + Orthophosphate + ADP <=> L-Glutamyl-tRNA(Gln) + L-Glutamine + ATP + H2O (R03905, EC 6.3.5.7). Catalysed by aspartyl-tRNA(Asn)/glutamyl-tRNA(Gln) amidotransferase subunit A: MW290_14920, gatA, MW290_18395; aspartyl-tRNA(Asn)/glutamyl-tRNA(Gln) amidotransferase subunit B: gatB; aspartyl-tRNA(Asn)/glutamyl-tRNA(Gln) amidotransferase subunit C: gatC.
Glycine => Glycyl-tRNA(Gly). ATP + Glycine + tRNA(Gly) <=> AMP + Diphosphate + Glycyl-tRNA(Gly) (R03654, EC 6.1.1.14). Catalysed by glycyl-tRNA synthetase alpha chain: glyQ (MW290_29210); glycyl-tRNA synthetase beta chain: glyS (MW290_29205).
L-Histidine => L-Histidyl-tRNA(His). ATP + L-Histidine + tRNA(His) <=> AMP + Diphosphate + L-Histidyl-tRNA(His) (R03655, EC 6.1.1.21). Catalysed by histidyl-tRNA synthetase: hisS (MW290_24280).
L-Isoleucine => L-Isoleucyl-tRNA(Ile). ATP + L-Isoleucine + tRNA(Ile) <=> AMP + Diphosphate + L-Isoleucyl-tRNA(Ile) (R03656, EC 6.1.1.5). Catalysed by isoleucyl-tRNA synthetase: ileS (MW290_20255).
L-Leucine => L-Leucyl-tRNA. ATP + L-Leucine + tRNA(Leu) <=> AMP + Diphosphate + L-Leucyl-tRNA (R03657, EC 6.1.1.4). Catalysed by leucyl-tRNA synthetase: leuS (MW290_29795).
L-Lysine => L-Lysyl-tRNA. ATP + L-Lysine + tRNA(Lys) <=> AMP + Diphosphate + L-Lysyl-tRNA (R03658, EC 6.1.1.6). Catalysed by lysyl-tRNA synthetase, class II: lysS (MW290_27455).
L-Methionine => L-Methionyl-tRNA. ATP + L-Methionine + tRNA(Met) <=> AMP + Diphosphate + L-Methionyl-tRNA (R03659, EC 6.1.1.10). Catalysed by methionyl-tRNA synthetase: metG (MW290_17910).
L-Methionyl-tRNA + 10-Formyltetrahydrofolate <=> Tetrahydrofolate + N-Formylmethionyl-tRNA (R03940, EC 2.1.2.9). Catalysed by methionyl-tRNA formyltransferase: fmt (MW290_30350).
L-Phenylalanine => L-Phenylalanyl-tRNA(Phe). ATP + L-Phenylalanine + tRNA(Phe) <=> AMP + Diphosphate + L-Phenylalanyl-tRNA(Phe) (R03660, EC 6.1.1.20). Catalysed by phenylalanyl-tRNA synthetase alpha chain: pheS (MW290_19995); phenylalanyl-tRNA synthetase beta chain: pheT (MW290_20000).
L-Proline => L-Prolyl-tRNA(Pro). ATP + L-Proline + tRNA(Pro) <=> AMP + Diphosphate + L-Prolyl-tRNA(Pro) (R03661, EC 6.1.1.15). Catalysed by prolyl-tRNA synthetase: MW290_28235.
L-Serine => L-Seryl-tRNA(Ser). ATP + L-Serine + tRNA(Ser) <=> AMP + Diphosphate + L-Seryl-tRNA(Ser) (R03662, EC 6.1.1.11). Catalysed by seryl-tRNA synthetase: serS (MW290_06135).
L-Threonine => L-Threonyl-tRNA(Thr). ATP + L-Threonine + tRNA(Thr) <=> AMP + Diphosphate + L-Threonyl-tRNA(Thr) (R03663, EC 6.1.1.3). Catalysed by threonyl-tRNA synthetase: thrS (MW290_19975).
L-Tryptophan => L-Tryptophanyl-tRNA(Trp). ATP + L-Tryptophan + tRNA(Trp) <=> AMP + Diphosphate + L-Tryptophanyl-tRNA(Trp) (R03664, EC 6.1.1.2). Catalysed by tryptophanyl-tRNA synthetase: MW290_06030.
L-Valine => L-Valyl-tRNA(Val). ATP + L-Valine + tRNA(Val) <=> AMP + Diphosphate + L-Valyl-tRNA(Val) (R03665, EC 6.1.1.9). Catalysed by valyl-tRNA synthetase: MW290_17610.
L-Aspartate => L-Aspartyl-tRNA(Asp). tRNA(Asp) + L-Aspartate + ATP <=> L-Aspartyl-tRNA(Asp) + Diphosphate + AMP (R05577, EC 6.1.1.12). Catalysed by aspartyl-tRNA synthetase: aspS (MW290_28450).
L-Glutamate => L-Glutamyl-tRNA(Glu). tRNA(Glu) + L-Glutamate + ATP <=> L-Glutamyl-tRNA(Glu) + Diphosphate + AMP (R05578, EC 6.1.1.17). Catalysed by glutamyl-tRNA synthetase: gltX (MW290_18560).
L-Serine => L-Seryl-tRNA(Sec). ATP + L-Serine + tRNA(Sec) <=> AMP + Diphosphate + L-Seryl-tRNA(Sec) (R08218, EC 6.1.1.11). Catalysed by seryl-tRNA synthetase: serS.
L-Seryl-tRNA(Sec) => L-Selenocysteinyl-tRNA(Sec). L-Seryl-tRNA(Sec) + Selenophosphoric acid <=> L-Selenocysteinyl-tRNA(Sec) + Orthophosphate (R08219, EC 2.9.1.1). Catalysed by L-seryl-tRNA(Ser) seleniumtransferase: selA (MW290_24460).

Other genes on the map
MW290_02865: tRNA-Ala [K14218]
MW290_13605: tRNA-Ala [K14218]
MW290_16540: tRNA-Ala [K14218]
MW290_18565: tRNA-Ala [K14218]
MW290_25205: tRNA-Ala [K14218]
MW290_05135: tRNA-Arg [K14219]
MW290_05485: tRNA-Arg [K14219]
MW290_11955: tRNA-Arg [K14219]
MW290_15125: tRNA-Arg [K14219]
MW290_19300: tRNA-Asn [K14220]
MW290_18575: tRNA-Asp [K14221]
MW290_18585: tRNA-Asp [K14221]
MW290_25680: tRNA-Cys [K14222]
MW290_16425: tRNA-Gln [K14223]
MW290_18570: tRNA-Glu [K14224]
MW290_18580: tRNA-Glu [K14224]
MW290_18830: tRNA-Gly [K14225]
MW290_25440: tRNA-Gly [K14225]
MW290_25685: tRNA-Gly [K14225]
MW290_30630: tRNA-Gly [K14225]
MW290_01935: tRNA-His [K14226]
MW290_02870: tRNA-Ile [K14227]
MW290_16535: tRNA-Ile [K14227]
MW290_25210: tRNA-Ile [K14227]
MW290_09850: tRNA-Leu [K14228]
MW290_15910: tRNA-Leu [K14228]
MW290_17585: tRNA-Leu [K14228]
MW290_24225: tRNA-Leu [K14228]
MW290_25265: tRNA-Leu [K14228]
MW290_25710: tRNA-Leu [K14228]
MW290_18320: tRNA-Lys [K14229]
MW290_18325: tRNA-Lys [K14229]
MW290_16485: tRNA-Ile [K14230]
MW290_27855: tRNA-Met [K14230]
MW290_30395: tRNA-Met [K14230]
MW290_15905: tRNA-Phe [K14231]
MW290_20015: tRNA-Pro [K14232]
MW290_24795: tRNA-Pro [K14232]
MW290_28270: tRNA-Pro [K14232]
MW290_06130: tRNA-Ser [K14233]
MW290_12945: tRNA-Ser [K14233]
MW290_19230: tRNA-Ser [K14233]
MW290_20320: tRNA-Ser [K14233]
MW290_20035: tRNA-Thr [K14234]
MW290_28675: tRNA-Thr [K14234]
MW290_30625: tRNA-Thr [K14234]
MW290_30615: tRNA-Trp [K14235]
MW290_30635: tRNA-Tyr [K14236]
MW290_01945: tRNA-Val [K14237]
MW290_23870: tRNA-Val [K14237]
MW290_26325: tRNA-Val [K14237]
MW290_24470: tRNA-Sec [K14238]

This pathway is Aminoacyl-tRNA biosynthesis - Aquincola tertiaricarbonis.
KEGG pathway ater00970
Class: Genetic Information Processing > Translation
